Protoporphyrin-IX biosynthesis in Sinorhizobium meliloti 1021

Class: Porphyrin-containing compound metabolism. Proteins placed by automatic annotation (unreviewed entries).

Sub-pathway: coproporphyrinogen-III from 5-aminolevulinate
Step 1 of 4: porphobilinogen synthase (EC 4.2.1.24). Genes: hemB (SMc01766, Q92QU9)
  2 5-aminolevulinate = porphobilinogen + 2 H2O + H(+) [RHEA:24064]
Step 3 of 4: uroporphyrinogen-III synthase (EC 4.2.1.75). Genes: hemD (SMc03232, Q92LH6)
  hydroxymethylbilane = uroporphyrinogen III + H2O [RHEA:18965]
Step 4 of 4: uroporphyrinogen decarboxylase (EC 4.1.1.37). Genes: hemE (SMc02794, Q92KV8)
  uroporphyrinogen III + 4 H(+) = coproporphyrinogen III + 4 CO2 [RHEA:19865]

Sub-pathway: protoporphyrinogen-IX from coproporphyrinogen-III (AdoMet route)
Step 1 of 1: coproporphyrinogen dehydrogenase (EC 1.3.98.3). Genes: hemN (SMa1266, Q92Z19)
  coproporphyrinogen III + 2 S-adenosyl-L-methionine = protoporphyrinogen IX + 2 5'-deoxyadenosine + 2 L-methionine + 2 CO2 [RHEA:15425]

Sub-pathway: protoporphyrin-IX from protoporphyrinogen-IX
Step 1 of 1. Genes: SMc02795 (Q92KV9)
  protoporphyrinogen IX + 3 A = protoporphyrin IX + 3 AH2 [RHEA:62000]
